Organism: Puma concolor. Proteins placed by automatic annotation (unreviewed entries).

Sub-pathway: isocitrate from oxaloacetate
Step 1 of 2: citrate synthase (unknown stereospecificity) (EC 2.3.3.16); citrate (Si)-synthase (EC 2.3.3.1). Genes: CS (A0A6P6I682)
  oxaloacetate + acetyl-CoA + H2O = citrate + CoA + H(+) [RHEA:16845]
Step 2 of 2: aconitate hydratase (EC 4.2.1.3). Genes: ACO2 (A0A6P6I6X4)
  citrate = D-threo-isocitrate [RHEA:10336]

Sub-pathway: succinyl-CoA from 2-oxoglutarate (dehydrogenase route)
Step 1 of 1: dihydrolipoyllysine-residue succinyltransferase (EC 2.3.1.61). Genes: DLST (A0A6P6HHY3)
  N(6)-[(R)-dihydrolipoyl]-L-lysyl-[protein] + succinyl-CoA = N(6)-[(R)-S(8)-succinyldihydrolipoyl]-L-lysyl-[protein] + CoA [RHEA:15213]

Sub-pathway: succinate from succinyl-CoA (ligase route)
Step 1 of 1: succinate--CoA ligase (ADP-forming) (EC 6.2.1.5). Genes: SUCLA2 (A0A6P6HUI0)
  succinate + ATP + CoA = succinyl-CoA + ADP + phosphate [RHEA:17661]
Step 1 of 1: succinate--CoA ligase (ADP-forming) (EC 6.2.1.5); succinate--CoA ligase (GDP-forming) (EC 6.2.1.4). Genes: SUCLG1 (A0A6P6IHG7)
  succinate + ATP + CoA = succinyl-CoA + ADP + phosphate [RHEA:17661]
  GTP + succinate + CoA = succinyl-CoA + GDP + phosphate [RHEA:22120]
Step 1 of 1: succinate--CoA ligase (GDP-forming) (EC 6.2.1.4). Genes: SUCLG2 (A0A6P6H9F5)
  GTP + succinate + CoA = succinyl-CoA + GDP + phosphate [RHEA:22120]

Sub-pathway: fumarate from succinate (eukaryal route)
Step 1 of 1: succinate dehydrogenase (EC 1.3.5.1). Genes: SDHA (A0A6P6HUU1)
  a quinone + succinate = fumarate + a quinol [RHEA:40523]
Step 1 of 1: succinate dehydrogenase (EC 1.3.5.1). Genes: SDHB (A0A6P6ISA5)
  a quinone + succinate = fumarate + a quinol [RHEA:40523]
  (R)-malate + a quinone = enol-oxaloacetate + a quinol [RHEA:79827]
  (S)-malate + a quinone = enol-oxaloacetate + a quinol [RHEA:79831]
Step 1 of 1: succinate dehydrogenase (EC 1.3.5.1). Genes: SDHA (A0A6P6HTY3)
  a quinone + succinate = fumarate + a quinol [RHEA:40523]
  (R)-malate + a quinone = enol-oxaloacetate + a quinol [RHEA:79827]
  (S)-malate + a quinone = enol-oxaloacetate + a quinol [RHEA:79831]
  a ubiquinone + succinate = a ubiquinol + fumarate [RHEA:13713]
Step 1 of 1: succinate dehydrogenase (EC 1.3.5.1). Genes: SDHA (A0A6P6HTR3)
  a quinone + succinate = fumarate + a quinol [RHEA:40523]
  (S)-malate + a quinone = enol-oxaloacetate + a quinol [RHEA:79831]
  (R)-malate + a quinone = enol-oxaloacetate + a quinol [RHEA:79827]
  a ubiquinone + succinate = a ubiquinol + fumarate [RHEA:13713]

Sub-pathway: (S)-malate from fumarate
Step 1 of 1: fumarate hydratase (EC 4.2.1.2). Genes: FH (A0A6P6I4G1)
  (S)-malate = fumarate + H2O [RHEA:12460]

Not placed at a step:
Other members. Genes: SUCLA2 (A0A6P6HVG7)

Pathway: tricarboxylic acid cycle (carbohydrate metabolism) in Puma concolor.
